One subsystem of 1841863.17 (emmamglass/ProbioticsAndWomensHealth), a genome-scale metabolic model of Gordonibacter massiliensis (ex Traore et al. 2017): 15 reactions and 19 genes.
The model file names no subsystems; reactions are grouped by the subsystem or pathway that their identifiers have in BiGG, VMH, KEGG or MetaCyc, so a group may be only a fragment of its pathway.
The model names genes by KEGG entries, such as ele:Elen_2089. These are probably homologs, not this organism's own genes.

1. glyceraldehyde ferredoxin oxidoreductase, EC 1.2.7.5
   H2O + D-Glyceraldehyde + Oxidizedferredoxin <-> 3 H+ + Glycerate + Reducedferredoxin  (cytosol)
   Genes: ele:Elen_2089 or ele:Elen_2922

2. ATP:(R)-glycerate 2-phosphotransferase, EC 2.7.1.-, 2.7.1.165, 2.7.1.31
   ATP + Glycerate <-> ADP + H+ + 2-Phospho-D-glycerate  (cytosol)
   Genes: caer:CSV91_07250

3. Phosphoglucomutase, EC 5.4.2.2, 5.4.2.7
   Ribose 1-phosphate <-> alpha-D-Ribose 5-phosphate  (cytosol)
   Genes: salx:SALLE_v1c03860 or glo:Glov_1605

4. Transketolase, EC 2.2.1.1
   D-Xylulose5-phosphate + alpha-D-Ribose 5-phosphate <-> Sedoheptulose7-phosphate + Glyceraldehyde3-phosphate  (cytosol)
   Genes: ele:Elen_1998 or ele:Elen_1997

5. D-Fructose 6-phosphate:D-glyceraldehyde-3-phosphate glycolaldehyde transferase, EC 2.2.1.1
   D-Xylulose5-phosphate + D-Erythrose4-phosphate <-> Glyceraldehyde3-phosphate + 6-O-phosphonato-beta-D-fructofuranose  (cytosol)
   Genes: ele:Elen_1998 or ele:Elen_1997

6. 2-Deoxy-D-Ribose-5-Phosphate Acetaldehyde-Lyase (D-Glyceraldehyde-3-Phosphate-Forming), EC 4.1.2.4
   deoxyribose-5-phosphate <-> Acetaldehyde + Glyceraldehyde3-phosphate  (cytosol)
   Genes: tid:Thein_0176

7. Transaldolase, EC 2.2.1.2
   Glyceraldehyde3-phosphate + Sedoheptulose7-phosphate <-> D-fructose-6-phosphate + D-Erythrose4-phosphate  (cytosol)
   Genes: eyy:EGYY_20000

8. beta-D-Glucose:NADP+ 1-oxoreductase, EC 1.1.1.119, 1.1.1.47
   NADP + beta-D-Glucose <-> NADPH + H+ + Gluconolactone  (cytosol)
   Genes: gpa:GPA_17990

9. D-Glucono-1,5-lactone lactonohydrolase, EC 3.1.1.17
   Gluconolactone + H2O <-> GLCN + H+  (cytosol)
   Genes: paby:Ga0080574_TMP463

10. beta-D-Glucose:NAD+ 1-oxoreductase, EC 1.1.1.118, 1.1.1.47
   NAD + beta-D-Glucose <-> NADH + H+ + Gluconolactone  (cytosol)
   Genes: gpa:GPA_17990

11. 5-phosphoribose pyrophosphorylase, EC 2.7.6.1
   ATP + ribose-5-phosphate <-> AMP + H+ + PRPP  (cytosol)
   Genes: eyy:EGYY_01940

12. 6-Phosphogluconolactonase, EC 3.1.1.31
   6-phospho-D-glucono-1-5-lactone + H2O <-> H+ + 6-Phospho-D-gluconate  (cytosol)
   Genes: mare:EJ994_10395 or pet:PEIBARAKI_5454 or gpa:GPA_17970

13. Phosphogluconate Dehydrogenase (Decarboxylating), EC 1.1.1.351, 1.1.1.44
   6-Phospho-D-gluconate + NADP <-> NADPH + CO2 + D-Ribulose5-phosphate  (cytosol)
   Genes: snu:SPNA45_01674 or mkr:MKOR_00050

14. Erythrose-4-Phosphate Epimerase, EC 5.1.3.1
   D-Ribulose5-phosphate <-> D-Xylulose5-phosphate  (cytosol)
   Genes: ele:Elen_1346

15. 5-phosphoribose isomerase, EC 5.3.1.6
   ribose-5-phosphate <-> D-Ribulose5-phosphate  (cytosol)
   Genes: gpa:GPA_32690

Subsystem: Pentose phosphate pathway